L-threonine degradation via oxydo-reductase pathway in Flavobacterium supellecticarium

Class: Amino-acid degradation. Proteins placed by automatic annotation (unreviewed entries).

Sub-pathway: glycine from L-threonine
Step 2 of 2: glycine C-acetyltransferase (EC 2.3.1.29). Genes: kbl (E6C50_11980, A0A4S3ZUM9)
  glycine + acetyl-CoA = (2S)-2-amino-3-oxobutanoate + CoA [RHEA:20736]
